Carbohydrate-active enzymes of one genome, by CAZy family (locus or protein name [GenBank protein]).
Glycoside Hydrolases (GH) in 34 proteins; GlycosylTransferases (GT) in 23 proteins; Carbohydrate Esterases (CE) in 3 proteins; Auxiliary Activitys (AA) in 1 proteins; Carbohydrate-Binding Modules (CBM) in 6 proteins

GH1 (7): ABOA60_03485 [XBU83863.1]; ABOA60_05390 [XBU82396.1]; ABOA60_01170 [XBU83446.1]; ABOA60_03220 [XBU83813.1]; ABOA60_00405 [XBU83303.1]; ABOA60_09475 [XBU83151.1]; ABOA60_02800 [XBU83757.1]
GH2 (2): ABOA60_03535 [XBU83872.1]; ABOA60_04790 (EbgA) [XBU84119.1]
GH13 (1): ABOA60_02815 [XBU83760.1]
GH18 (1): ABOA60_03355 [XBU83839.1]
GH25 (2): ABOA60_04545 [XBU84070.1]; ABOA60_02880 [XBU83772.1]
GH29 (2): ABOA60_03345 [XBU83837.1]; ABOA60_09665 [XBU83187.1]
GH31 (2): ABOA60_08780 [XBU83017.1]; ABOA60_00700 (YicI) [XBU83358.1]
GH38 (1): ABOA60_03475 [XBU83861.1]
GH43 (1): ABOA60_00865 [XBU83389.1]
GH43+CBM91 (1): ABOA60_09330 [XBU83122.1]
GH63 (1): ABOA60_02750 [XBU83748.1]
GH67 (1): ABOA60_00665 [XBU83351.1]
GH70 (1): ABOA60_09975 (fragment) [XBU84213.1]
GH73 (2): ABOA60_02175 [XBU83642.1]; ABOA60_07480 [XBU82784.1]
GH78 (2): ABOA60_03340 [XBU83836.1]; ABOA60_03830 [XBU83930.1]
GH123 (1): ABOA60_03230 [XBU83815.1]
GH126 (1): ABOA60_01450 [XBU83499.1]
GH170 (2): ABOA60_00945 [XBU83405.1]; ABOA60_09675 [XBU83189.1]
GHnc (2): ABOA60_05840 [XBU82482.1]; ABOA60_04485 [XBU84058.1]
GT2 (7): ABOA60_08595 [XBU82982.1]; ABOA60_02710 [XBU83740.1]; ABOA60_02695 [XBU83737.1]; ABOA60_08620 [XBU82987.1]; ABOA60_00495 [XBU83318.1]; ABOA60_01465 [XBU83502.1]; ABOA60_09080 (fragment) [XBU83074.1]
GT4 (7): ABOA60_00920 [XBU83400.1]; ABOA60_00915 [XBU83399.1]; ABOA60_08600 [XBU82983.1]; ABOA60_07340 [XBU82757.1]; ABOA60_02690 [XBU83736.1]; ABOA60_02955 [XBU83786.1]; ABOA60_02950 [XBU83785.1]
GT8+GT8 (2): ABOA60_00885 [XBU83393.1]; ABOA60_02525 [XBU83708.1]
GT26 (1): ABOA60_08230 [XBU82921.1]
GT28 (1): ABOA60_06465 (MurG) [XBU82604.1]
GT51 (2): ABOA60_04865 [XBU84134.1]; ABOA60_03610 [XBU83886.1]
GT119 (2): ABOA60_07090 [XBU82709.1]; ABOA60_06310 [XBU82574.1]
GT122 (1): ABOA60_02705 [XBU83739.1]
CE9 (2): ABOA60_09380 (NagA) [XBU83132.1]; ABOA60_08240 (NagA) [XBU82923.1]
CE20 (1): ABOA60_00670 [XBU83352.1]
AA10 (1): ABOA60_02625 [XBU83723.1]
CBM50 (3): ABOA60_05505 [XBU82418.1]; ABOA60_00160 [XBU83257.1]; ABOA60_07295 [XBU82748.1]
CBM50+CBM50 (1): ABOA60_06350 [XBU82582.1]
CBM50+GHnc (1): ABOA60_07300 [XBU82749.1]

Together, these records describe Pediococcus acidilactici PA_ZFRFD.